Clusters of the STRING functional association network
Organism: Sorghum bicolor

Mixed, incl. MYB-like transcription factor EOBI/EOBII-like, plant, and Regulation of cytokinesis: A0A194YP85, A0A1B6PDJ9, A0A1B6PU49, A0A1B6QJZ3, A0A1W0VXK1, A0A1Z5RQH7, A0A1Z5S5S5, A0A1Z5SAW0, A0A1Z5SBM4, C5XH77_SORBI, C5YHH4_SORBI, C5YT87_SORBI, C5YYM1_SORBI
Regulation of cytokinesis, and Regulation of secondary cell wall biogenesis: A0A194YP85, A0A1Z5SAW0, A0A1Z5SBM4, C5YHH4_SORBI, C5YT87_SORBI
MYB-like transcription factor EOBI/EOBII-like, plant, and Positive regulation of signal transduction: A0A1B6PDJ9, A0A1B6QJZ3, A0A1Z5RQH7, A0A1Z5S5S5, C5YYM1_SORBI
Mixed, incl. Regulation of secondary cell wall biogenesis, and Regulation of cell morphogenesis involved in differentiation: A0A1B6Q6N8, A0A1B6QB77, A0A1B6QHF5, A0A1B6QJM3, C5WMY1_SORBI, C5WZ77_SORBI, C5X986_SORBI, C5XEI8_SORBI, C5Y1Y9_SORBI, C5YHH6_SORBI, C5Z7V2_SORBI
Mixed, incl. MYB-like transcription factor EOBI/EOBII-like, plant, and Morphogenesis of a branching structure: A0A1B6Q6N8, A0A1B6QB77, A0A1B6QHF5, C5XEI8_SORBI, C5YHH6_SORBI
Mixed, incl. Regulation of cytokinesis, and MYB-like transcription factor EOBI/EOBII-like, plant: A0A194YK43, A0A1B6P6K7, A0A1Z5RG87, C5X6Q8_SORBI, C5XPP6_SORBI, C5XU90_SORBI
Mixed, incl. Positive regulation of auxin mediated signaling pathway, and MYB-like transcription factor EOBI/EOBII-like, plant: A0A1B6PBP7, C5XH76_SORBI, C5XSP8_SORBI, C5XX07_SORBI, C5YPU9_SORBI
Methyl jasmonate esterase activity, and Myb domain: SORBI_3K043500, A0A1B6PLC3, A0A1B6Q820, A0A1W0W0H5, C5YWC0_SORBI
Mixed, incl. SGNH hydrolase-type esterase domain, and SS18 family: A0A1B6Q149, A0A1W0W1N1, C5WLX4_SORBI, C5XID7_SORBI, C5XL24_SORBI, C5XLY8_SORBI, C5YJL7_SORBI, C5YUE5_SORBI, C5YV34_SORBI, C5Z4E1_SORBI
Mixed, incl. SS18 family, and SGNH hydrolase-type esterase domain: C5WLX4_SORBI, C5XID7_SORBI, C5XLY8_SORBI, C5YUE5_SORBI, C5Z4E1_SORBI
Mixed, incl. cGMP metabolic process, and Glycosyl hydrolases family 9, Asp/Glu active sites: A0A1B6QDQ1, A0A1Z5R8D0, A0A1Z5RKL7, A0A1Z5SAP7, C5X6Q4_SORBI, C5X9E0_SORBI, C5XBE9_SORBI, C5XSB2_SORBI, Sb24P17cg_130, C5YFL9_SORBI, C5YFM8_SORBI, C5YM15_SORBI, C5YZ62_SORBI, C5Z7I4_SORBI, C5Z8Y3_SORBI
cGMP metabolic process, and Potassium transporter: A0A1Z5RKL7, A0A1Z5SAP7, C5X9E0_SORBI, C5XSB2_SORBI, C5YFM8_SORBI, C5YZ62_SORBI
Mixed, incl. Pyridoxamine 5-phosphate oxidase, and Modulation by host of viral process: C5X6Q4_SORBI, C5XBE9_SORBI, C5YFL9_SORBI, C5Z7I4_SORBI, C5Z8Y3_SORBI
Lysine-acetylated histone binding, and Protein of unknown function DUF724: A0A194YI05, A0A1B6PET4, A0A1B6Q101, A0A1W0VUM8, A0A1Z5R1R9, A0A1Z5RF90, A0A1Z5RM92, A0A1Z5RNE7, A0A1Z5RNE8, A0A1Z5RP95, A0A1Z5S9S8, C5WRX0_SORBI, C5WYR9_SORBI, C5XWD4_SORBI, C5Y0W2_SORBI, C5Y4W2_SORBI, C5Y5C1_SORBI, C5Y626_SORBI
Lysine-acetylated histone binding, and Cupin-like domain 8: A0A1B6PET4, A0A1B6Q101, A0A1Z5R1R9, A0A1Z5RF90, A0A1Z5RM92, A0A1Z5RNE7, A0A1Z5RNE8, A0A1Z5RP95, A0A1Z5S9S8, C5WYR9_SORBI, C5XWD4_SORBI, C5Y4W2_SORBI, C5Y5C1_SORBI
Cupin-like domain 8, and Lysine-acetylated histone binding: A0A1B6PET4, A0A1Z5R1R9, A0A1Z5RM92, A0A1Z5RNE7, A0A1Z5S9S8, C5XWD4_SORBI, C5Y4W2_SORBI, C5Y5C1_SORBI
Transition metal ion transmembrane transporter activity, and Ion influx/efflux at host-pathogen interface: A0A194YKS2, A0A194YL74, A0A194YR96, A0A1B6P6W6, A0A1B6P9M3, A0A1B6PEA7, A0A1B6PKH8, A0A1B6PMG1, A0A1B6PST5, A0A1B6Q220, A0A1B6Q6B8, A0A1B6Q7G0, A0A1B6QCR4, A0A1B6QM65, A0A1B6QML3, A0A1B6QNB7, A0A1B6QQ54, A0A1W0VSC2, A0A1W0W7B7, A0A1Z5R0M5, A0A1Z5RLV8, A0A1Z5RNP0, A0A1Z5RQF7, A0A1Z5S412, C5WNF8_SORBI, C5WR81_SORBI, C5WY90_SORBI, C5WYJ3_SORBI, C5X007_SORBI, C5X7L8_SORBI, C5XDI3_SORBI, C5XE33_SORBI, C5XFQ7_SORBI, C5XIC4_SORBI, C5XJE0_SORBI, C5XKS2_SORBI, C5XNW4_SORBI, C5XPQ5_SORBI, C5XWT3_SORBI, C5XXH4_SORBI, C5XZ15_SORBI, C5Y4K1_SORBI, C5Y630_SORBI, C5YFJ0_SORBI, C5YFJ1_SORBI, C5YL05_SORBI, C5YM74_SORBI, C5YRI9_SORBI, C5YT45_SORBI, C5YXS3_SORBI, C5Z1X4_SORBI, C5Z2V1_SORBI, C5Z2Y1_SORBI, C5Z449_SORBI, SB20O07.25
Heavy metal-associated domain, HMA, and Laccase, third cupredoxin domain: A0A194YKS2, A0A194YL74, A0A1B6P9M3, A0A1B6PEA7, A0A1B6PKH8, A0A1B6PST5, A0A1B6QCR4, A0A1B6QM65, A0A1B6QQ54, A0A1W0W7B7, A0A1Z5RQF7, A0A1Z5S412, C5WNF8_SORBI, C5X007_SORBI, C5X7L8_SORBI, C5XDI3_SORBI, C5XE33_SORBI, C5XFQ7_SORBI, C5XIC4_SORBI, C5XKS2_SORBI, C5XNW4_SORBI, C5XPQ5_SORBI, C5XXH4_SORBI, C5XZ15_SORBI, C5Y4K1_SORBI, C5YRI9_SORBI, C5Z1X4_SORBI, C5Z2V1_SORBI, C5Z449_SORBI, SB20O07.25
Heavy metal-associated domain, HMA, and Cellular copper ion homeostasis: A0A194YKS2, A0A194YL74, A0A1B6P9M3, A0A1B6PKH8, A0A1B6QCR4, A0A1B6QM65, A0A1B6QQ54, A0A1W0W7B7, A0A1Z5RQF7, A0A1Z5S412, C5WNF8_SORBI, C5X007_SORBI, C5X7L8_SORBI, C5XDI3_SORBI, C5XE33_SORBI, C5XIC4_SORBI, C5XKS2_SORBI, C5XNW4_SORBI, C5XPQ5_SORBI, C5XXH4_SORBI, C5XZ15_SORBI, C5Y4K1_SORBI, C5Z2V1_SORBI, C5Z449_SORBI, SB20O07.25
Mixed, incl. P-type ATPase, subfamily IB, and Heavy metal binding protein HIPP-like: A0A194YKS2, A0A194YL74, A0A1B6P9M3, A0A1B6QCR4, A0A1B6QM65, A0A1B6QQ54, A0A1W0W7B7, C5X007_SORBI, C5X7L8_SORBI, C5XDI3_SORBI, C5XE33_SORBI, C5XIC4_SORBI, C5XKS2_SORBI, C5XNW4_SORBI, C5XXH4_SORBI, C5XZ15_SORBI, C5Y4K1_SORBI, C5Z2V1_SORBI, C5Z449_SORBI, SB20O07.25
P-type ATPase, subfamily IB, and Protein SODIUM POTASSIUM ROOT DEFECTIVE 1-3/ATX1: A0A194YKS2, A0A194YL74, A0A1B6P9M3, A0A1B6QCR4, A0A1B6QM65, A0A1B6QQ54, A0A1W0W7B7, C5XIC4_SORBI, C5XNW4_SORBI, SB20O07.25
P-type divalent copper transporter activity, and Protein SODIUM POTASSIUM ROOT DEFECTIVE 1-3/ATX1: A0A194YKS2, A0A1B6P9M3, A0A1B6QM65, A0A1B6QQ54, C5XIC4_SORBI
Mixed, incl. Heavy metal binding protein HIPP-like, and Plant ovule development: C5X007_SORBI, C5XE33_SORBI, C5XKS2_SORBI, C5XZ15_SORBI, C5Z2V1_SORBI, C5Z449_SORBI
Zinc ion transport, and Ctr copper transporter: A0A1B6P6W6, A0A1B6PMG1, A0A1B6Q220, A0A1B6Q6B8, A0A1B6Q7G0, A0A1B6QML3, A0A1B6QNB7, A0A1W0VSC2, A0A1Z5R0M5, A0A1Z5RLV8, C5WR81_SORBI, C5WY90_SORBI, C5WYJ3_SORBI, C5XJE0_SORBI, C5XWT3_SORBI, C5Y630_SORBI, C5YFJ0_SORBI, C5YFJ1_SORBI, C5YL05_SORBI, C5YM74_SORBI, C5YT45_SORBI, C5YXS3_SORBI, C5Z2Y1_SORBI
Zinc ion transport: A0A1B6P6W6, A0A1B6Q220, A0A1B6Q7G0, A0A1B6QML3, A0A1B6QNB7, A0A1Z5R0M5, A0A1Z5RLV8, C5WR81_SORBI, C5WY90_SORBI, C5XWT3_SORBI, C5YFJ0_SORBI, C5YFJ1_SORBI, C5YL05_SORBI, C5YM74_SORBI, C5YT45_SORBI
Cation efflux family, and Zinc ion transport: A0A1B6Q220, A0A1B6QNB7, A0A1Z5R0M5, A0A1Z5RLV8, C5WY90_SORBI, C5XWT3_SORBI, C5YFJ0_SORBI, C5YFJ1_SORBI, C5YL05_SORBI, C5YM74_SORBI
Mixed, incl. FKBP-type peptidyl-prolyl cis-trans isomerase, and Thylakoid lumen: A0A194YNG9, A0A194YQI5, A0A194YQU0, A0A1B6P9W0, A0A1B6PJK4, A0A1B6Q1K6, A0A1B6Q3N7, A0A1B6Q460, A0A1B6Q9X0, A0A1B6QBM8, A0A1B6QM72, A0A1B6QNN0, A0A1B6QPG9, A0A1B6QQ34, A0A1W0VUA2, A0A1W0VWA7, A0A1W0VXL0, A0A1W0W3V6, A0A1W0W6M6, A0A1Z5R4G7, A0A1Z5RAB0, A0A1Z5RH73, A0A1Z5S4Y0, A0A1Z5SAD7, A0A1Z5SBI4, A0A1Z5SCB4, C5WMP1_SORBI, C5WMW8_SORBI, C5WNM5_SORBI, C5WNQ7_SORBI, C5WSN9_SORBI, C5WT40_SORBI, C5WWF4_SORBI, C5WWN8_SORBI, C5WYM4_SORBI, C5X4M8_SORBI, C5X4T3_SORBI, C5XBM3_SORBI, C5XBU3_SORBI, C5XEW1_SORBI, C5XG73_SORBI, C5XHY3_SORBI, C5XS54_SORBI, C5XSC4_SORBI, C5XT25_SORBI, C5XUT3_SORBI, C5XW29_SORBI, C5Y955_SORBI, C5Y997_SORBI, C5Y9R3_SORBI, C5YF03_SORBI, C5YHA0_SORBI, C5YTC0_SORBI, C5YWD8_SORBI, C5YXM9_SORBI, C5YZ86_SORBI
Zinc efflux and compartmentalization by the SLC30 family, and Cellular zinc ion homeostasis: A0A1Z5R0M5, C5WY90_SORBI, C5XWT3_SORBI, C5YL05_SORBI, C5YM74_SORBI
Mixed, incl. FKBP-type peptidyl-prolyl cis-trans isomerase, and Thylakoid lumen: A0A194YNG9, A0A194YQI5, A0A1B6PJK4, A0A1B6QBM8, A0A1B6QPG9, A0A1B6QQ34, A0A1W0VUA2, A0A1W0VXL0, A0A1W0W3V6, A0A1W0W6M6, A0A1Z5RAB0, A0A1Z5RH73, A0A1Z5S4Y0, A0A1Z5SCB4, C5WMP1_SORBI, C5WMW8_SORBI, C5WNQ7_SORBI, C5WT40_SORBI, C5WWF4_SORBI, C5WWN8_SORBI, C5X4M8_SORBI, C5X4T3_SORBI, C5XBM3_SORBI, C5XBU3_SORBI, C5XEW1_SORBI, C5XG73_SORBI, C5XHY3_SORBI, C5XS54_SORBI, C5XSC4_SORBI, C5XW29_SORBI, C5Y997_SORBI, C5YF03_SORBI, C5YHA0_SORBI, C5YWD8_SORBI, C5YZ86_SORBI
Ctr copper transporter, and Zinc finger, NF-X1-type: A0A1B6PMG1, A0A1B6Q6B8, A0A1W0VSC2, C5WYJ3_SORBI, C5Y630_SORBI, C5YXS3_SORBI
Mixed, incl. FKBP-type peptidyl-prolyl cis-trans isomerase, and Pentapeptide repeat: A0A194YNG9, A0A1B6PJK4, A0A1B6QBM8, A0A1B6QPG9, A0A1B6QQ34, A0A1W0VUA2, A0A1W0VXL0, A0A1W0W6M6, A0A1Z5RAB0, A0A1Z5RH73, A0A1Z5SCB4, C5WMP1_SORBI, C5WMW8_SORBI, C5WNQ7_SORBI, C5WWF4_SORBI, C5X4M8_SORBI, C5XBM3_SORBI, C5XBU3_SORBI, C5XG73_SORBI, C5XHY3_SORBI, C5XS54_SORBI, C5XSC4_SORBI, C5XW29_SORBI, C5Y997_SORBI, C5YHA0_SORBI, C5YWD8_SORBI, C5YZ86_SORBI
Mixed, incl. Cadmium ion transport, and Cellular response to iron ion starvation: A0A194YSL7, A0A1B6P9Q9, A0A1B6QIN8, A0A1B6QJE9, A0A1B6QMX4, A0A1B6QNM7, A0A1W0W0S7, A0A1W0W7H0, A0A1Z5R7Z6, A0A1Z5RJE5, C5WTQ4_SORBI, C5WVL4_SORBI, C5X0A7_SORBI, C5X1C3_SORBI, C5XDI2_SORBI, C5XFA0_SORBI, C5XGU7_SORBI, C5Y9T7_SORBI, C5YQG7_SORBI, C5YY73_SORBI, C5Z0W5_SORBI, C5Z7T5_SORBI, C5Z8W8_SORBI
Cadmium ion transport, and Magnesium transporter NIPA: A0A194YSL7, A0A1B6QIN8, A0A1B6QJE9, A0A1W0W0S7, A0A1W0W7H0, A0A1Z5R7Z6, A0A1Z5RJE5, C5WTQ4_SORBI, C5XDI2_SORBI, C5Y9T7_SORBI, C5YQG7_SORBI, C5YY73_SORBI, C5Z0W5_SORBI, C5Z7T5_SORBI, C5Z8W8_SORBI
Cadmium ion transport: A0A1B6QJE9, A0A1Z5R7Z6, C5WTQ4_SORBI, C5XDI2_SORBI, C5YQG7_SORBI, C5Z8W8_SORBI
FKBP-type peptidyl-prolyl cis-trans isomerase, and Pentapeptide repeat: A0A194YNG9, A0A1B6PJK4, A0A1B6QBM8, A0A1B6QPG9, A0A1W0VUA2, A0A1W0W6M6, A0A1Z5RAB0, A0A1Z5RH73, C5WMP1_SORBI, C5WNQ7_SORBI, C5WWF4_SORBI, C5X4M8_SORBI, C5XBM3_SORBI, C5XBU3_SORBI, C5XG73_SORBI, C5XHY3_SORBI, C5XS54_SORBI, C5XSC4_SORBI, C5XW29_SORBI, C5YHA0_SORBI, C5YWD8_SORBI, C5YZ86_SORBI
Magnesium transporter NIPA, and NRAMP family: A0A194YSL7, A0A1W0W0S7, C5YY73_SORBI, C5Z0W5_SORBI, C5Z7T5_SORBI
Mixed, incl. CGLD27-like, and Cellular response to iron ion starvation: A0A1B6QMX4, C5WVL4_SORBI, C5X0A7_SORBI, C5X1C3_SORBI, C5XFA0_SORBI
FKBP-type peptidyl-prolyl cis-trans isomerase, and Pentapeptide repeat: A0A194YNG9, A0A1B6PJK4, A0A1B6QBM8, A0A1W0VUA2, A0A1W0W6M6, A0A1Z5RAB0, A0A1Z5RH73, C5WMP1_SORBI, C5WNQ7_SORBI, C5WWF4_SORBI, C5XBM3_SORBI, C5XBU3_SORBI, C5XS54_SORBI, C5XSC4_SORBI, C5XW29_SORBI, C5YHA0_SORBI, C5YZ86_SORBI
Mixed, incl. Laccase, and Ferroportin-1: A0A194YKR8, A0A194YSM5, A0A194YSN6, A0A1B6P9J4, A0A1B6PFJ5, A0A1B6PRW0, A0A1B6PT00, A0A1B6Q8E8, A0A1Z5RCT7, A0A1Z5RPA1, C5WTS9_SORBI, C5WWB7_SORBI, C5WZ24_SORBI, C5X8F2_SORBI, C5XAT2_SORBI, C5XEK5_SORBI, C5XNW9_SORBI, C5XPQ1_SORBI, C5XPU2_SORBI, C5XPU4_SORBI, C5XU29_SORBI, C5XYR2_SORBI, C5Y313_SORBI, C5Y707_SORBI, C5Y7Y2_SORBI, C5YD18_SORBI, C5YNG9_SORBI, C5YPL7_SORBI, C5YPT1_SORBI, C5YQ46_SORBI, C5YZH0_SORBI, C5Z240_SORBI
Laccase, and Ferroportin-1: A0A194YKR8, A0A194YSM5, A0A194YSN6, A0A1B6P9J4, A0A1B6PRW0, A0A1B6PT00, A0A1B6Q8E8, A0A1Z5RPA1, C5WWB7_SORBI, C5X8F2_SORBI, C5XAT2_SORBI, C5XNW9_SORBI, C5XPQ1_SORBI, C5XPU2_SORBI, C5XPU4_SORBI, C5XYR2_SORBI, C5Y313_SORBI, C5Y707_SORBI, C5Y7Y2_SORBI, C5YD18_SORBI, C5YNG9_SORBI, C5YPL7_SORBI, C5YPT1_SORBI, C5YZH0_SORBI
